Beta-ketoadipate pathway in Bordetella petrii DSM 12804

Class: Aromatic compound metabolism. Proteins placed by automatic annotation (unreviewed entries).

Sub-pathway: 5-oxo-4,5-dihydro-2-furylacetate from catechol
Step 1 of 3: catechol 1,2-dioxygenase (EC 1.13.11.1). Genes: catA2 (Bpet1400, A9IEE1)
  catechol + O2 = cis,cis-muconate + 2 H(+) [RHEA:23852]
Step 3 of 3: muconolactone Delta-isomerase (EC 5.3.3.4). Genes: Bpet1390 (A9IEC2), catC (Bpet4530, A9IEP3)
  (S)-muconolactone = (4,5-dihydro-5-oxofuran-2-yl)-acetate [RHEA:12348]
